Pentose and glucuronate interconversion in Spiroplasma mirum ATCC 29335

Class: Carbohydrate metabolism. Proteins placed by automatic annotation (unreviewed entries).

Member: glucuronate isomerase (EC 5.3.1.12). Genes: P344_01385 (W6AKE2), P344_01400 (W6ALR3)
  D-glucuronate = D-fructuronate [RHEA:13049]
Member: mannonate dehydratase (EC 4.2.1.8). Genes: P344_01415 (W6AK25), P344_01410 (W6AKE6)
  D-mannonate = 2-dehydro-3-deoxy-D-gluconate + H2O [RHEA:20097]
Other members. Genes: P344_01390 (W6AK18), P344_01395 (W6AVB9)
